Pathway: Glycerolipid metabolism - Leptotrichia shahii
KEGG pathway lsz00561
Organism: Leptotrichia shahii (Prokaryotes > Bacteria > Fusobacteriota > Leptotrichia)
Projected from a reference pathway through KEGG orthologs, so not all of it need apply to this organism.
Class: Metabolism > Lipid metabolism

Reactions:
- 1-Acyl-sn-glycerol 3-phosphate => Phosphatidate. Phosphatidate + CoA <=> 1-Acyl-sn-glycerol 3-phosphate + Acyl-CoA (R02241, EC 2.3.1.51). Catalysed by 1-acyl-sn-glycerol-3-phosphate acyltransferase: JCM16776_0529.
- Acyl phosphate + sn-Glycerol 3-phosphate => 1-Acyl-sn-glycerol 3-phosphate. Acyl phosphate + sn-Glycerol 3-phosphate <=> 1-Acyl-sn-glycerol 3-phosphate + Orthophosphate (R12241, EC 2.3.1.275). Catalysed by acyl phosphate:glycerol-3-phosphate acyltransferase: JCM16776_0898.
- 1,2-Diacyl-sn-glycerol => Phosphatidate. ATP + 1,2-Diacyl-sn-glycerol <=> ADP + Phosphatidate (R02240, EC 2.7.1.107). Catalysed by diacylglycerol kinase (ATP): JCM16776_1490.
- 1,2-Diacyl-sn-glycerol => 1,2-Diacyl-3-alpha-D-glucosyl-sn-glycerol. UDP-glucose + 1,2-Diacyl-sn-glycerol <=> UDP + 1,2-Diacyl-3-alpha-D-glucosyl-sn-glycerol (R10850, EC 2.4.1.337). Catalysed by 1,2-diacylglycerol 3-alpha-glucosyltransferase: JCM16776_1738.
- 1,2-Diacyl-3-alpha-D-glucosyl-sn-glycerol => alpha-Kojibiosyldiacylglycerol. UDP-glucose + 1,2-Diacyl-3-alpha-D-glucosyl-sn-glycerol <=> UDP + alpha-Kojibiosyldiacylglycerol (R05164, EC 2.4.1.208). Catalysed by 1,2-diacylglycerol-3-alpha-glucose alpha-1,2-glucosyltransferase: JCM16776_1739.
- Glycerol <=> Glycerone. Glycerol + NAD+ <=> Glycerone + NADH + H+ (R01034, EC 1.1.1.6). Catalysed by glycerol dehydrogenase: JCM16776_0677.
- Glycerone => Glycerone phosphate. Phosphoenolpyruvate + Glycerone <=> Pyruvate + Glycerone phosphate (R01012, EC 2.7.1.121). Catalysed by phosphoenolpyruvate---glycerone phosphotransferase subunit DhaM: JCM16776_1383.
